Organism: Eragrostis curvula
Source: MapMan bin assignment (PLAZA 5.0)

Genes assigned to this bin (2):
- EJB05_54268
- EJB05_21618

MapMan bin: Cell cycle organisation > mitosis and meiosis > meiotic recombination > meiotic double strand break processing > MRE11-RAD50-NBS1 (MRN) complex > component RAD50
Identifier: 13.3.5.3.1.2
Parent bin: Cell cycle organisation > mitosis and meiosis > meiotic recombination > meiotic double strand break processing > MRE11-RAD50-NBS1 (MRN) complex
